# Vesicle trafficking > post-Golgi trafficking > clathrin coated vesicle (CCV) machinery > AP-1 trans-Golgi network cargo adaptor complex > large subunit gamma (AP1G)

Organism: Dioscorea dumetorum
Source: MapMan bin assignment (PLAZA 5.0)

Genes assigned to this bin (1):
- DDU775G0234

Identifier: 22.3.1.2.1
Parent bin: Vesicle trafficking > post-Golgi trafficking > clathrin coated vesicle (CCV) machinery > AP-1 trans-Golgi network cargo adaptor complex
